Path2Models BMID000000141559: Aflatoxin biosynthesis
Organism: Aerococcus urinae (strain ACS-120-V-Col10a)
1 reaction and 4 genes.
The model assigns no subsystems; reactions are grouped by the KEGG pathway of their KEGG reaction, so a group may be only a fragment of its pathway. Arrows are two-way because the pipeline did not curate directions.

- H(+) + malonyl-CoA(5-) + ADP + phosphate ⇌ acetyl-CoA(4-) + ATP + bicarbonate in the intracellular. Acetyl-CoA:carbon-dioxide ligase (ADP-forming) (EC 6.4.1.2), encoded by HMPREF9243_0983 or HMPREF9243_0985 or HMPREF9243_0986 or HMPREF9243_0987.

Genes: HMPREF9243_0983, HMPREF9243_0985, HMPREF9243_0986, HMPREF9243_0987